A KEGG organism pathway
Organism: Methylocapsa sp. D3K7 (Prokaryotes > Bacteria > Alphaproteobacteria > Methylocapsa)
Projected from a reference pathway through KEGG orthologs, so not all of it need apply to this organism.

Interactions and regulation (reference wiring, genes placed by orthology):
  Key: -> activation, -| inhibition, => induced expression, =| repressed expression, --- binding, -+- dissociation, ..> indirect effect, -/- lost interaction, ... state change.
  QEV83_13235 [pleC]/QEV83_16700 [pleC] -| QEV83_06745 [divK] (dephosphorylation)
  QEV83_13235 [pleC]/QEV83_16700 [pleC] --- QEV83_13060 [divJ]
  QEV83_06745 [divK] -| QEV83_18885 [cckA]
  QEV83_18885 [cckA] -> QEV83_01940 [chpT] (phosphorylation)
  QEV83_01940 [chpT] -> QEV83_12945 [ctrA] (phosphorylation)
  QEV83_01940 [chpT] -| QEV83_15990 [cpdR] (phosphorylation)
  QEV83_12945 [ctrA] => QEV83_06745 [divK]; QEV83_04840 [ftsQ]; ftsZ; ftsA; QEV83_04890 [ftsW]; murG; QEV83_06545 [ccrM]; QEV83_09275 [flp] group (QEV83_09275 [flp], QEV83_09280 [flp], QEV83_09290 [flp], QEV83_12110 [flp], QEV83_12115 [flp], QEV83_12120 [flp])
  QEV83_13060 [divJ] -> QEV83_06745 [divK] (phosphorylation)
  dnaA => QEV83_06715 [dnaB]
  lon -| QEV83_06545 [ccrM]
  the complex of QEV83_00690 [clpP] + clpX -| QEV83_12945 [ctrA]
  the complex of QEV83_00690 [clpP] + clpX -| QEV83_15990 [cpdR]

Genes:
  lon (QEV83_00700): endopeptidase La [K01338; EC 3.4.21.53]
  QEV83_00690: ATP-dependent Clp protease proteolytic subunit [K01358; EC 3.4.21.92]
  dnaA (QEV83_01845): chromosomal replication initiator protein DnaA [K02313]
  QEV83_06715: replicative DNA helicase [K02314; EC 5.6.2.3]
  murG (QEV83_04885): undecaprenyldiphospho-muramoylpentapeptide beta-N-acetylglucosaminyltransferase [K02563; EC 2.4.1.227]
  QEV83_09275: Flp family type IVb pilin [K02651]
  QEV83_09280: Flp family type IVb pilin [K02651]
  QEV83_09290: Flp family type IVb pilin [K02651]
  QEV83_12110: Flp family type IVb pilin [K02651]
  QEV83_12115: Flp family type IVb pilin [K02651]
  QEV83_12120: Flp family type IVb pilin [K02651]
  ftsZ (QEV83_04830): cell division protein FtsZ [K03531]
  clpX (QEV83_00695): ATP-dependent Clp protease ATP-binding subunit ClpX [K03544]
  QEV83_04890: putative peptidoglycan glycosyltransferase FtsW [K03588; EC 2.4.99.28]
  QEV83_04840: FtsQ-type POTRA domain-containing protein [K03589]
  ftsA (QEV83_04835): cell division protein FtsA [K03590]
  QEV83_13235: ATP-binding protein [K07716; EC 2.7.13.3]
  QEV83_16700: HAMP domain-containing sensor histidine kinase [K07716; EC 2.7.13.3]
  QEV83_13060: PAS domain-containing sensor histidine kinase [K11357; EC 2.7.13.3]
  QEV83_06745: response regulator [K11443]
  rseP (QEV83_03415): RIP metalloprotease RseP [K11749; EC 3.4.24.-]
  QEV83_06545: site-specific DNA-methyltransferase [K13581; EC 2.1.1.72]
  QEV83_12945: response regulator transcription factor [K13584]
  QEV83_18885: response regulator [K13587; EC 2.7.13.3]
  QEV83_01940: histidine phosphotransferase family protein [K13588]
  QEV83_15990: response regulator [K13589]

This pathway is Cell cycle - Caulobacter - Methylocapsa sp. D3K7.
KEGG pathway medk04112
Class: Cellular Processes > Cell growth and death
